Organism: Oryza sativa Japonica Group
Source: MapMan bin assignment (MapMan store resource 541)

Genes assigned to this bin (2):
- LOC112935998 (leucine aminopeptidase 2, chloroplastic-like)
- LOC4352123 (putative leucine aminopeptidase 1)

MapMan bin: Protein homeostasis > proteolysis > metallopeptidase activities > aminopeptidase activities > M17-class leucyl aminopeptidase (LAP)
Identifier: 19.4.5.6.1
Parent bin: Protein homeostasis > proteolysis > metallopeptidase activities > aminopeptidase activities
